A KEGG organism pathway
Organism: Pseudomonas asgharzadehiana (Prokaryotes > Bacteria > other Gammaproteobacteria > Pseudomonas)
Projected from a reference pathway through KEGG orthologs, so not all of it need apply to this organism.

Reaction sequence 1
1) Oxaloacetate + Propanoyl-CoA <=> 2-Methylcitrate. 2-Methylcitrate + CoA <=> Propanoyl-CoA + Oxaloacetate + H2O (R00931, EC 2.3.3.5). Catalysed by 2-methylcitrate synthase: prpC (KSS96_21435).
2) 2-Methylcitrate => 2-Methyl-trans-aconitate. 2-Methylcitrate <=> 2-Methyl-trans-aconitate + H2O (R11263, EC 4.2.1.117). Catalysed by 2-methylcitrate dehydratase (2-methyl-trans-aconitate forming): acnD (KSS96_21430).
3) 2-Methyl-trans-aconitate <=> (Z)-But-2-ene-1,2,3-tricarboxylate (R11264, EC 5.3.3.-). Catalysed by 2-methylaconitate isomerase: prpF (KSS96_21425).
  Alternative to steps 2-3: 2-Methylcitrate => (Z)-But-2-ene-1,2,3-tricarboxylate. 2-Methylcitrate <=> (Z)-But-2-ene-1,2,3-tricarboxylate + H2O (R04424, EC 4.2.1.79). Catalysed by 2-methylcitrate dehydratase: prpD (KSS96_21420).
4) (Z)-But-2-ene-1,2,3-tricarboxylate <=> (2S,3R)-3-Hydroxybutane-1,2,3-tricarboxylate. (2S,3R)-3-Hydroxybutane-1,2,3-tricarboxylate <=> (Z)-But-2-ene-1,2,3-tricarboxylate + H2O (R04425, EC 4.2.1.99). Catalysed by aconitate hydratase 2 / 2-methylisocitrate dehydratase: acnB (KSS96_13655).
5) (2S,3R)-3-Hydroxybutane-1,2,3-tricarboxylate <=> Succinate. (2S,3R)-3-Hydroxybutane-1,2,3-tricarboxylate <=> Pyruvate + Succinate (R00409, EC 4.1.3.30). Catalysed by methylisocitrate lyase: prpB (KSS96_21440).
6) Succinate => Fumarate. Quinone + Succinate <=> Hydroquinone + Fumarate (R02164, EC 1.3.5.1). Catalysed by succinate dehydrogenase flavoprotein subunit: sdhA (KSS96_09440); succinate dehydrogenase iron-sulfur subunit: KSS96_09445; succinate dehydrogenase cytochrome b subunit: sdhC (KSS96_09430); succinate dehydrogenase membrane anchor subunit: sdhD (KSS96_09435).
7) Fumarate => (S)-Malate. (S)-Malate <=> Fumarate + H2O (R01082, EC 4.2.1.2). Catalysed by fumarate hydratase, class I: KSS96_23015; fumarate hydratase, class II: KSS96_05180, KSS96_19880.
8) (S)-Malate => Oxaloacetate. (S)-Malate + Quinone <=> Oxaloacetate + Hydroquinone (R00361, EC 1.1.5.4). Catalysed by malate dehydrogenase (quinone): mqo (KSS96_05330), mqo (KSS96_08590).

Further reactions
  Propanoyl-CoA <=> Propenoyl-CoA. Electron-transferring flavoprotein + Propanoyl-CoA <=> Reduced electron-transferring flavoprotein + Propenoyl-CoA (R04432, EC 1.3.8.1). Catalysed by butyryl-CoA dehydrogenase: KSS96_15190.
  Propenoyl-CoA <=> 3-Hydroxypropionyl-CoA. 3-Hydroxypropionyl-CoA <=> Propenoyl-CoA + H2O (R03045, EC 4.2.1.17). Catalysed by enoyl-CoA hydratase: KSS96_15185, KSS96_11070; 3-hydroxyacyl-CoA dehydrogenase / enoyl-CoA hydratase / 3-hydroxybutyryl-CoA epimerase: KSS96_21540; 3-hydroxyacyl-CoA dehydrogenase / enoyl-CoA hydratase / 3-hydroxybutyryl-CoA epimerase / enoyl-CoA isomerase: fadB (KSS96_08395).
  3-Oxopropanoate => Acetyl-CoA. 3-Oxopropanoate + CoA + NAD+ <=> Acetyl-CoA + CO2 + NADH + H+ (R00705, EC 1.2.1.18, 1.2.1.27). Catalysed by malonate-semialdehyde dehydrogenase (acetylating) / methylmalonate-semialdehyde dehydrogenase: KSS96_24100, KSS96_04175, KSS96_12275.
  3-Oxopropanoate => Acetyl-CoA. 3-Oxopropanoate + CoA + NADP+ <=> Acetyl-CoA + CO2 + NADPH + H+ (R00706, EC 1.2.1.18). Catalysed by malonate-semialdehyde dehydrogenase (acetylating) / methylmalonate-semialdehyde dehydrogenase: KSS96_24100, KSS96_04175, KSS96_12275.
  (S)-Methylmalonyl-CoA <=> (R)-Methylmalonyl-CoA. (R)-Methylmalonyl-CoA <=> (S)-Methylmalonyl-CoA (R02765, EC 5.1.99.1). Catalysed by methylmalonyl-CoA/ethylmalonyl-CoA epimerase: KSS96_19555.
  Propanoyl-CoA <=> Propionyladenylate. Propionyladenylate + CoA <=> AMP + Propanoyl-CoA (R00926, EC 6.2.1.1). Catalysed by acetyl-CoA synthetase: acs (KSS96_22090), acs (KSS96_24305), KSS96_12050, KSS96_12265.
  Propionyladenylate <=> Propanoate. ATP + Propanoate <=> Diphosphate + Propionyladenylate (R01354, EC 6.2.1.1). Catalysed by acetyl-CoA synthetase: acs, KSS96_12050, KSS96_12265.
  Propanoyl phosphate <=> Propanoyl-CoA. Propanoyl-CoA + Orthophosphate <=> Propanoyl phosphate + CoA (R00921, EC 2.3.1.8). Catalysed by phosphate acetyltransferase: pta (KSS96_04615).
  Thiamin diphosphate + 2-Oxobutanoate => 2-(alpha-Hydroxypropyl)thiamine diphosphate. 2-Oxobutanoate + Thiamin diphosphate <=> 2-(alpha-Hydroxypropyl)thiamine diphosphate + CO2 (R10996, EC 1.2.4.4). Catalysed by 2-oxoisovalerate dehydrogenase E1 component subunit alpha: KSS96_18590; 2-oxoisovalerate dehydrogenase E1 component subunit beta: KSS96_18595.
  2-(alpha-Hydroxypropyl)thiamine diphosphate + Enzyme N6-(lipoyl)lysine <=> Enzyme N6-(S-propyldihydrolipoyl)lysine + Thiamin diphosphate (R10997, EC 1.2.4.4). Catalysed by 2-oxoisovalerate dehydrogenase E1 component subunit alpha: KSS96_18590; 2-oxoisovalerate dehydrogenase E1 component subunit beta: KSS96_18595.
  Enzyme N6-(S-propyldihydrolipoyl)lysine => Enzyme N6-(dihydrolipoyl)lysine + Propanoyl-CoA. Propanoyl-CoA + Enzyme N6-(dihydrolipoyl)lysine <=> CoA + Enzyme N6-(S-propyldihydrolipoyl)lysine (R10998, EC 2.3.1.168). Catalysed by 2-oxoisovalerate dehydrogenase E2 component (dihydrolipoyl transacylase): KSS96_18600.
  Enzyme N6-(dihydrolipoyl)lysine => Enzyme N6-(lipoyl)lysine. Enzyme N6-(dihydrolipoyl)lysine + NAD+ <=> Enzyme N6-(lipoyl)lysine + NADH + H+ (R07618, EC 1.8.1.4). Catalysed by dihydrolipoyl dehydrogenase: lpdA (KSS96_18605), lpdA (KSS96_09460).
  3-Oxopropanoate <=> beta-Alanine. L-Alanine + 3-Oxopropanoate <=> Pyruvate + beta-Alanine (R00907, EC 2.6.1.18). Catalysed by beta-alanine--pyruvate transaminase: KSS96_04170.
  beta-Alanine <=> 3-Oxopropanoate. beta-Alanine + 2-Oxoglutarate <=> 3-Oxopropanoate + L-Glutamate (R00908, EC 2.6.1.19). Catalysed by 4-aminobutyrate aminotransferase: KSS96_11590; 4-aminobutyrate aminotransferase / (S)-3-amino-2-methylpropionate transaminase / 5-aminovalerate transaminase: KSS96_06305.
  Acetyl-CoA => Malonyl-CoA. ATP + Acetyl-CoA + HCO3- <=> ADP + Orthophosphate + Malonyl-CoA (R00742, EC 6.4.1.2). Catalysed by acetyl-CoA carboxylase, biotin carboxylase subunit: accC (KSS96_03975); acetyl-CoA carboxylase carboxyl transferase subunit alpha: KSS96_07240; acetyl-CoA carboxylase carboxyl transferase subunit beta: accD (KSS96_19270); acetyl-CoA carboxylase biotin carboxyl carrier protein: accB (KSS96_03980).
  Malonyl-CoA => Acetyl-CoA. Malonyl-CoA <=> Acetyl-CoA + CO2 (R00233, EC 4.1.1.9). Catalysed by malonyl-CoA decarboxylase: KSS96_11055.
  (S)-Methylmalonate semialdehyde => Propanoyl-CoA. (S)-Methylmalonate semialdehyde + CoA + NAD+ <=> Propanoyl-CoA + CO2 + NADH + H+ (R00935, EC 1.2.1.27). Catalysed by malonate-semialdehyde dehydrogenase (acetylating) / methylmalonate-semialdehyde dehydrogenase: KSS96_24100, KSS96_04175, KSS96_12275.
  Succinate <=> Succinyl-CoA. ATP + Succinate + CoA <=> ADP + Orthophosphate + Succinyl-CoA (R00405, EC 6.2.1.5). Catalysed by succinyl-CoA synthetase alpha subunit: sucD (KSS96_09470); succinyl-CoA synthetase beta subunit: sucC (KSS96_09465).

Name of this pathway: Propanoate metabolism - Pseudomonas asgharzadehiana
KEGG pathway pasg00640
Class: Metabolism > Carbohydrate metabolism

Modules complete in this genome
  Methylcitrate cycle (M00982)
